Platinum drug resistance - Hyaena hyaena (striped hyena)
KEGG pathway hhv01524
Organism: Hyaena hyaena (striped hyena) (Eukaryotes > Animals > Mammals > Carnivora)
The steps and any description are KEGG's general ones. This genome's genes are matched to them by orthology.
Class: Human Diseases > Drug resistance: antineoplastic

Platinum-based drugs cisplatin, carboplatin and oxaliplatin are widely used in the therapy of solid malignancies, including testicular, ovarian, head and neck, colorectal, bladder and lung cancers. The mechanism of action of Platinum-based drugs involves covalent binding to purine DNA bases, which primarily leads to cellular apoptosis. Their clinical success is, however, limited due to severe side effects and intrinsic or acquired resistance to the treatment. Platinum resistance could arise from decreased drug influx, increased drug efflux, intracellular detoxification by glutathione, etc., decreased binding (e.g., due to high intracellular pH), increased DNA repair, decreased mismatch repair, defective apoptosis, and altered oncogene expression.

Interactions and regulation (reference wiring, genes placed by orthology):
CDKN2A inhibits MDM2/120234269 [MDM2].
MDM2/120234269 [MDM2] inhibits TP53.
TP53 induces expression of FAS, BAX, BAK1, PMAIP1 and BBC3 (this link is lost in the disease state).
FASLG activates FAS.
FAS activates FADD.
FADD activates CASP8.
CASP8 activates CASP3 and BID.
CASP8 activates ATM and TP53 by phosphorylation.
ATM activates TP53 by phosphorylation.
ERBB2 activates PIK3CB group (PIK3CB, PIK3CD, PIK3CA, PIK3R1, PIK3R2, 120247089 [PIK3R1_2_3]).
ERBB2 indirectly activates MAPK1/MAPK3.
PIK3CB group activates PDPK1.
PDPK1 activates AKT3/AKT2/AKT1.
AKT3/AKT2/AKT1 activates CDKN1A by phosphorylation.
AKT3/AKT2/AKT1 inhibits BAD and CASP9 by phosphorylation.
AKT3/AKT2/AKT1 indirectly activates BIRC2 group (BIRC2, XIAP, BIRC5, 120219677 [BIRC2_3]).
BIRC2 group inhibits CASP3 and CASP9.
CASP9 activates CASP3.
CDKN1A inhibits CASP3 and 120222015 [MAP3K5]/120239371 [MAP3K5].
BAD inhibits BCL2L1 and BCL2.
BCL2 inhibits BAX and BAK1.
BCL2L1 inhibits BAX and BAK1.
MAPK1/MAPK3 inhibits BAD by phosphorylation.
120221184 [CYC] group (120221184 [CYC], 120221556 [CYC], 120224242 [CYC], 120230330 [CYC], 120231297 [CYC], 120232774 [CYC], 120233433 [CYC], 120236951 [CYC], 120247050 [CYC]) binds APAF1.
The complex of APAF1 + 120221184 [CYC] group activates CASP9.
PMAIP1 inhibits BCL2L1 and BCL2.
BBC3 inhibits BCL2L1 and BCL2.

Genes:
MGST3 (120223217): microsomal glutathione S-transferase 3 [K00799; EC 2.5.1.18]
120224690: glutathione S-transferase A2 [K00799; EC 2.5.1.18]
120224693: LOW QUALITY PROTEIN: glutathione S-transferase alpha-4-like [K00799; EC 2.5.1.18]
GSTA4 (120224696): glutathione S-transferase A4 [K00799; EC 2.5.1.18]
120224698: glutathione S-transferase-like isoform X1 [K00799; EC 2.5.1.18]
120225643: glutathione S-transferase theta-3-like [K00799; EC 2.5.1.18]
GSTT2B (120225648): LOW QUALITY PROTEIN: glutathione S-transferase theta-2B [K00799; EC 2.5.1.18]
120225652: glutathione S-transferase theta-1 [K00799; EC 2.5.1.18]
120225655: glutathione S-transferase theta-1-like isoform X1 [K00799; EC 2.5.1.18]
120225657: glutathione S-transferase theta-4-like [K00799; EC 2.5.1.18]
120227464: glutathione S-transferase-like [K00799; EC 2.5.1.18]
GSTO2 (120239605): glutathione S-transferase omega-2 isoform X1 [K00799; EC 2.5.1.18]
GSTO1 (120239606): glutathione S-transferase omega-1 [K00799; EC 2.5.1.18]
MGST1 (120240071): microsomal glutathione S-transferase 1 [K00799; EC 2.5.1.18]
MGST2 (120243135): microsomal glutathione S-transferase 2 [K00799; EC 2.5.1.18]
120244498: glutathione S-transferase Mu 3 [K00799; EC 2.5.1.18]
120244547: glutathione S-transferase Mu 1 isoform X1 [K00799; EC 2.5.1.18]
PIK3CB (120220979): phosphatidylinositol 4,5-bisphosphate 3-kinase catalytic subunit beta isoform [K00922; EC 2.7.1.153]
PIK3CD (120233608): phosphatidylinositol 4,5-bisphosphate 3-kinase catalytic subunit delta isoform isoform X1 [K00922; EC 2.7.1.153]
PIK3CA (120246696): phosphatidylinositol 4,5-bisphosphate 3-kinase catalytic subunit alpha isoform [K00922; EC 2.7.1.153]
APAF1 (120225026): apoptotic protease-activating factor 1 isoform X1 [K02084]
BAD (120240137): bcl2-associated agonist of cell death [K02158]
BAX (120243716): apoptosis regulator BAX isoform X1 [K02159]
BCL2 (120245032): apoptosis regulator Bcl-2 [K02161]
CASP3 (120246375): caspase-3 isoform X1 [K02187; EC 3.4.22.56]
REV3L (120245242): DNA polymerase zeta catalytic subunit [K02350; EC 2.7.7.7]
FADD (120233869): FAS-associated death domain protein [K02373]
PIK3R1 (120219997): phosphatidylinositol 3-kinase regulatory subunit alpha isoform X1 [K02649]
PIK3R2 (120239233): phosphatidylinositol 3-kinase regulatory subunit beta [K02649]
120247089: phosphoinositide-3-kinase regulatory subunit alpha/beta/delta [K02649]
TOP2A (120229100): DNA topoisomerase II [K03164; EC 5.6.2.2]
TOP2B (120245065): DNA topoisomerase II [K03164; EC 5.6.2.2]
POLH (120231254): DNA polymerase eta isoform X1 [K03509; EC 2.7.7.7]
MAPK1 (120238830): mitogen-activated protein kinase 1 isoform X1 [K04371; EC 2.7.11.24]
MAPK3 (120242212): mitogen-activated protein kinase 3 isoform X1 [K04371; EC 2.7.11.24]
FASLG (120224200): tumor necrosis factor ligand superfamily member 6 [K04389]
FAS (120223778): tumor necrosis factor receptor superfamily member 6 [K04390]
CASP8 (120220675): caspase-8 [K04398; EC 3.4.22.61]
CASP9 (120229837): caspase-9 isoform X1 [K04399; EC 3.4.22.62]
120222015: mitogen-activated protein kinase kinase kinase 5 [K04426; EC 2.7.11.25]
120239371: mitogen-activated protein kinase kinase kinase 5 [K04426; EC 2.7.11.25]
TP53 (120231386): cellular tumor antigen p53 isoform X1 [K04451]
AKT3 (120235277): RAC-gamma serine/threonine-protein kinase [K04456; EC 2.7.11.1]
AKT2 (120244696): RAC-beta serine/threonine-protein kinase [K04456; EC 2.7.11.1]
AKT1 (120247774): RAC-alpha serine/threonine-protein kinase [K04456; EC 2.7.11.1]
BCL2L1 (120235381): bcl-2-like protein 1 [K04570]
XIAP (120236173): E3 ubiquitin-protein ligase XIAP [K04725; EC 2.3.2.27]
BID (120243781): BH3-interacting domain death agonist isoform X1 [K04726]
ATM (120229863): serine-protein kinase ATM isoform X1 [K04728; EC 2.7.11.1]
ERBB2 (120229105): receptor tyrosine-protein kinase erbB-2 isoform X1 [K05083; EC 2.7.10.1]
ABCC2 (120243195): ATP-binding cassette, subfamily C (CFTR/MRP), member 2 [K05666]
PDPK1 (120241500): 3-phosphoinositide-dependent protein kinase 1 [K06276; EC 2.7.11.1]
CDKN2A (120223233): cyclin-dependent kinase inhibitor 2A isoform X1 [K06621]
CDKN1A (120233834): cyclin-dependent kinase inhibitor 1 [K06625]
120234269: LOW QUALITY PROTEIN: E3 ubiquitin-protein ligase Mdm2-like [K06643; EC 2.3.2.27]
MDM2 (120240795): E3 ubiquitin-protein ligase Mdm2 isoform X1 [K06643; EC 2.3.2.27]
BIRC5 (120228299): baculoviral IAP repeat-containing protein 5 [K08731]
MLH1 (120235095): DNA mismatch repair protein Mlh1 isoform X1 [K08734]
MSH2 (120241029): DNA mismatch repair protein Msh2 [K08735]
MSH3 (120222318): DNA mismatch repair protein Msh3 isoform X1 [K08736]
MSH6 (120241032): DNA mismatch repair protein Msh6 [K08737]
120221184: cytochrome c [K08738]
120221556: cytochrome c [K08738]
120224242: cytochrome c [K08738]
120230330: cytochrome c [K08738]
120231297: cytochrome c [K08738]
120232774: cytochrome c [K08738]
120233433: cytochrome c [K08738]
120236951: cytochrome c [K08738]
120247050: cytochrome c [K08738]
PMAIP1 (120230786): phorbol-12-myristate-13-acetate-induced protein 1 [K10131]
BBC3 (120244480): bcl-2-binding component 3 isoform X1 [K10132]
BRCA1 (120226086): breast cancer type 1 susceptibility protein isoform X1 [K10605; EC 2.3.2.27]
XPA (120233496): DNA repair protein complementing XP-A cells isoform X1 [K10847]
ERCC1 (120243406): DNA excision repair protein ERCC-1 isoform X1 [K10849]
BAK1 (120238211): bcl-2 homologous antagonist/killer isoform X1 [K14021]
SLC31A1 (120237194): solute carrier family 31 (copper transporter), member 1 [K14686]
120219677: LOW QUALITY PROTEIN: baculoviral IAP repeat-containing protein 3-like [K16060]
BIRC2 (120219681): baculoviral IAP repeat-containing protein 2 [K16060]
ATP7A (120224152): P-type Cu+ transporter [K17686; EC 7.2.2.8]
ATP7B (120234299): P-type Cu+ transporter [K17686; EC 7.2.2.8]
GSTP1 (120233931): glutathione S-transferase P [K23790; EC 2.5.1.18]
120233937: glutathione S-transferase P [K23790; EC 2.5.1.18]
